A KEGG organism pathway
Organism: Oxyura jamaicensis (ruddy duck) (Eukaryotes > Animals > Birds > Anseriformes)
Projected from a reference pathway through KEGG orthologs, so not all of it need apply to this organism.
Only part of this genome's gene assignments is listed here.

Interactions and regulation (reference wiring, genes placed by orthology):
* PABPC1/PABPC1L/PABPC4 activates CNOT7/CNOT8.

Genes:
* PFKP (118161281): 6-phosphofructokinase 1 [K00850; EC 2.7.1.11]
* PFKL (118171278): 6-phosphofructokinase 1 [K00850; EC 2.7.1.11]
* PNPT1 (118163993): polyribonucleotide nucleotidyltransferase [K00962; EC 2.7.7.8]
* PNLDC1 (118164915): poly(A)-specific ribonuclease [K01148; EC 3.1.13.4]
* PARN (118174347): poly(A)-specific ribonuclease [K01148; EC 3.1.13.4]
* EXOSC9 (118166395): exosome complex component RRP45 [K03678]
* HSPA9 (118173605): molecular chaperone DnaK [K04043]
* HSPD1 (118169851): chaperonin GroEL [K04077; EC 5.6.1.7]
* EXOSC1 (118157495): exosome complex component CSL4 [K07573]
* CNOT7 (118166961): CCR4-NOT transcription complex subunit 7/8 [K12581]
* CNOT8 (118173788): CCR4-NOT transcription complex subunit 7/8 [K12581]
* DCPS (118177946): m7GpppX diphosphatase [K12584; EC 3.6.1.59]
* DIS3 (118163774): exosome complex exonuclease DIS3/RRP44 [K12585; EC 3.1.13.-]
* EXOSC8 (118165871): exosome complex component RRP43 [K12586]
* EXOSC6 (118172587): exosome complex component MTR3 [K12587]
* EXOSC10 (118177028): exosome complex exonuclease RRP6 [K12591; EC 3.1.13.-]
* MPHOSPH6 (118172648): M-phase phosphoprotein 6, animal type [K12593]
* MTREX (118156068): ATP-dependent RNA helicase DOB1 [K12598; EC 5.6.2.6]
* SKIC3 (118156701): superkiller protein 3 [K12600]
* SKIC8 (118171931): WD repeat-containing protein 61 [K12602]
* CNOT6L (118166188): CCR4-NOT transcription complex subunit 6 [K12603; EC 3.1.13.4]
* CNOT6 (118173668): CCR4-NOT transcription complex subunit 6 [K12603; EC 3.1.13.4]
* CNOT1 (118172625): CCR4-NOT transcription complex subunit 1 [K12604]
* CNOT2 (118171999): CCR4-NOT transcription complex subunit 2 [K12605]
* CNOT9 (118157606): CCR4-NOT transcription complex subunit 9 [K12606]
* DCP1B (118178041): mRNA-decapping enzyme 1B [K12611; EC 3.-.-.-]
* DDX6 (118177885): ATP-dependent RNA helicase DDX6/DHH1 [K12614; EC 5.6.2.7]
* PATL1 (118157325): DNA topoisomerase 2-associated protein PAT1 [K12617]
* XRN1 (118171701): 5'-3' exoribonuclease 1 [K12618; EC 3.1.13.-]
* XRN2 (118164249): 5'-3' exoribonuclease 2 [K12619; EC 3.1.13.-]
* LSM1 (118177505): U6 snRNA-associated Sm-like protein LSm1 [K12620]
* LSM3 (118173315): U6 snRNA-associated Sm-like protein LSm3 [K12622]
* LSM4 (118159889): U6 snRNA-associated Sm-like protein LSm4 [K12623]
* LSM5 (118162895): U6 snRNA-associated Sm-like protein LSm5 [K12624]
* LSM6 (118165622): U6 snRNA-associated Sm-like protein LSm6 [K12625]
* PABPC1 (118161147): polyadenylate-binding protein [K13126]
* PABPC1L (118176943): polyadenylate-binding protein [K13126]
* PABPC4 (118177769): polyadenylate-binding protein [K13126]

The pathway described above: RNA degradation - Oxyura jamaicensis (ruddy duck)
KEGG pathway oja03018
Class: Genetic Information Processing > Folding, sorting and degradation
